Triacylglycerol biosynthesis in Microbispora rosea

Class: Glycerolipid metabolism. Proteins placed by automatic annotation (unreviewed entries).

Member: diacylglycerol O-acyltransferase (EC 2.3.1.20). Genes: SAMN05421833_103322 (A0A1N6V9J4), SAMN05421833_111131 (A0A1N7C942)
  an acyl-CoA + a 1,2-diacyl-sn-glycerol = a triacyl-sn-glycerol + CoA [RHEA:10868]
